Organism: Ignelater luminosus. Proteins placed by automatic annotation (unreviewed entries).

Member: fructose-bisphosphatase (EC 3.1.3.11). Genes: ILUMI_15348 (A0A8K0CNT2)
  beta-D-fructose 1,6-bisphosphate + H2O = beta-D-fructose 6-phosphate + phosphate [RHEA:11064]
Member: triose-phosphate isomerase (EC 5.3.1.1). Genes: ILUMI_09378 (A0A8K0D3Z7)
  D-glyceraldehyde 3-phosphate = dihydroxyacetone phosphate [RHEA:18585]
Member: pyruvate carboxylase (EC 6.4.1.1). Genes: ILUMI_00435 (A0A8K0GL86)
  hydrogencarbonate + pyruvate + ATP = oxaloacetate + ADP + phosphate + H(+) [RHEA:20844]

Pathway: gluconeogenesis (carbohydrate biosynthesis) in Ignelater luminosus.
